D-tagatose 6-phosphate degradation in Macrococcoides canis

Class: Carbohydrate metabolism. Proteins placed by automatic annotation (unreviewed entries).

Sub-pathway: D-glyceraldehyde 3-phosphate and glycerone phosphate from D-tagatose 6-phosphate
Step 1 of 2: tagatose-6-phosphate kinase (EC 2.7.1.144). Genes: lacC (MCCS_06560, A0A1W7AA72)
  D-tagatofuranose 6-phosphate + ATP = D-tagatofuranose 1,6-bisphosphate + ADP + H(+) [RHEA:12420]
